A KEGG organism pathway
Organism: Tepidimonas taiwanensis (Prokaryotes > Bacteria > Betaproteobacteria > Tepidimonas)
Projected from a reference pathway through KEGG orthologs, so not all of it need apply to this organism.

Reaction sequence 1 (genes listed for only part of it):
1) Tetrahydrofolate <=> 5,10-Methylenetetrahydrofolate. 5,10-Methylenetetrahydrofolate + Glycine + H2O <=> Tetrahydrofolate + L-Serine (R00945, EC 2.1.2.1). Catalysed by glycine hydroxymethyltransferase: LCC91_08550.
2) 5,10-Methylenetetrahydrofolate <=> 5,10-Methenyltetrahydrofolate. 5,10-Methylenetetrahydrofolate + NADP+ <=> 5,10-Methenyltetrahydrofolate + NADPH (R01220, EC 1.5.1.5). Catalysed by methylenetetrahydrofolate dehydrogenase (NADP+) / methenyltetrahydrofolate cyclohydrolase: folD (LCC91_05765).
3) 5,10-Methenyltetrahydrofolate <=> 10-Formyltetrahydrofolate. 5,10-Methenyltetrahydrofolate + H2O <=> 10-Formyltetrahydrofolate + H+ (R01655, EC 3.5.4.9). Catalysed by methylenetetrahydrofolate dehydrogenase (NADP+) / methenyltetrahydrofolate cyclohydrolase: folD.
4) 10-Formyltetrahydrofolate <=> Tetrahydrofolate. Reaction R00943. No gene is listed for this step.

Further reactions:
* 5-Methyltetrahydrofolate <=> Tetrahydrofolate. 5-Methyltetrahydrofolate + L-Homocysteine <=> Tetrahydrofolate + L-Methionine (R00946, EC 2.1.1.13). Catalysed by 5-methyltetrahydrofolate--homocysteine methyltransferase: metH (LCC91_01330), LCC91_13075.
* Tetrahydrofolate <=> 5,10-Methylenetetrahydrofolate. [Protein]-S8-aminomethyldihydrolipoyllysine + Tetrahydrofolate <=> Dihydrolipoylprotein + 5,10-Methylenetetrahydrofolate + Ammonia (R04125, EC 2.1.2.10). Catalysed by glycine cleavage system T protein (aminomethyltransferase): gcvT (LCC91_06955).
* 5,10-Methylenetetrahydrofolate <=> Dihydrofolate. dUMP + 5,10-Methylenetetrahydrofolate <=> Dihydrofolate + dTMP (R02101, EC 2.1.1.45). Catalysed by thymidylate synthase: LCC91_01940.
* Dihydrofolate <=> Tetrahydrofolate. Tetrahydrofolate + NAD+ <=> Dihydrofolate + NADH + H+ (R00936, EC 1.5.1.3). Catalysed by dihydrofolate reductase: LCC91_08730.
* Dihydrofolate <=> Tetrahydrofolate. Tetrahydrofolate + NADP+ <=> Dihydrofolate + NADPH + H+ (R00939, EC 1.5.1.3). Catalysed by dihydrofolate reductase: LCC91_08730.
* 5,10-Methylenetetrahydrofolate => 5-Methyltetrahydrofolate. 5-Methyltetrahydrofolate + NAD+ <=> 5,10-Methylenetetrahydrofolate + NADH + H+ (R07168, EC 1.5.1.54). Catalysed by methylenetetrahydrofolate reductase (NADH): metF (LCC91_10660).
* 5,10-Methenyltetrahydrofolate => Folinic acid. Folinic acid <=> 5,10-Methenyltetrahydrofolate + H2O (R02300, EC 2.1.2.10). Catalysed by glycine cleavage system T protein (aminomethyltransferase): gcvT.
* Folinic acid => 5,10-Methenyltetrahydrofolate. ATP + Folinic acid + H+ <=> ADP + Orthophosphate + 5,10-Methenyltetrahydrofolate (R02301, EC 6.3.3.2). Catalysed by 5-formyltetrahydrofolate cyclo-ligase: LCC91_10515.
* 5,10-Methenyltetrahydrofolate => Tetrahydrofolate. 5'-Phosphoribosylglycinamide + 5,10-Methenyltetrahydrofolate + H2O <=> 5'-Phosphoribosyl-N-formylglycinamide + Tetrahydrofolate (R04326, EC 2.1.2.2). Catalysed by phosphoribosylglycinamide formyltransferase 1: purN (LCC91_09175).
* 10-Formyltetrahydrofolate => Tetrahydrofolate. 10-Formyltetrahydrofolate + H2O <=> Formate + Tetrahydrofolate (R00944, EC 3.5.1.10). Catalysed by formyltetrahydrofolate deformylase: purU (LCC91_00445).
* 10-Formyltetrahydrofolate => Tetrahydrofolate. L-Methionyl-tRNA + 10-Formyltetrahydrofolate <=> Tetrahydrofolate + N-Formylmethionyl-tRNA (R03940, EC 2.1.2.9). Catalysed by methionyl-tRNA formyltransferase: fmt (LCC91_12925).
* 10-Formyltetrahydrofolate <=> Tetrahydrofolate. 10-Formyltetrahydrofolate + 5'-Phosphoribosylglycinamide <=> Tetrahydrofolate + 5'-Phosphoribosyl-N-formylglycinamide (R04325, EC 2.1.2.2). Catalysed by phosphoribosylglycinamide formyltransferase 1: purN.
* 10-Formyltetrahydrofolate <=> Tetrahydrofolate. 10-Formyltetrahydrofolate + 1-(5'-Phosphoribosyl)-5-amino-4-imidazolecarboxamide <=> Tetrahydrofolate + 1-(5'-Phosphoribosyl)-5-formamido-4-imidazolecarboxamide (R04560, EC 2.1.2.3). Catalysed by phosphoribosylaminoimidazolecarboxamide formyltransferase / IMP cyclohydrolase: purH (LCC91_01515).
* Folate => Tetrahydrofolate. Tetrahydrofolate + 2 NAD+ <=> Folate + 2 NADH + 2 H+ (R00937, EC 1.5.1.3). Catalysed by dihydrofolate reductase: LCC91_08730.
* Folate => Tetrahydrofolate. Tetrahydrofolate + 2 NADP+ <=> Folate + 2 NADPH + 2 H+ (R00940, EC 1.5.1.3). Catalysed by dihydrofolate reductase: LCC91_08730.
* Folate <=> Dihydrofolate. Dihydrofolate + NAD+ <=> Folate + NADH + H+ (R02235, EC 1.5.1.3). Catalysed by dihydrofolate reductase: LCC91_08730.
* Folate <=> Dihydrofolate. Dihydrofolate + NADP+ <=> Folate + NADPH + H+ (R02236, EC 1.5.1.3). Catalysed by dihydrofolate reductase: LCC91_08730.

This pathway is One carbon pool by folate - Tepidimonas taiwanensis.
KEGG pathway ttw00670
Class: Metabolism > Metabolism of cofactors and vitamins

Modules complete in this genome:
* Tetrahydrofolate biosynthesis, GTP => THF (M00126)
* Glycine cleavage system (M00621)
